Organism: Izhakiella capsodis. Proteins placed by automatic annotation (unreviewed entries).

Sub-pathway: L-homoserine from L-aspartate
Step 1 of 3: aspartate kinase (EC 2.7.2.4). Genes: SAMN05216516_103298 (A0A1I4X5N3)
  L-aspartate + ATP = 4-phospho-L-aspartate + ADP [RHEA:23776]
Step 1 of 3: aspartate kinase (EC 2.7.2.4); homoserine dehydrogenase (EC 1.1.1.3). Genes: SAMN05216516_103169 (A0A1I4X097), SAMN05216516_11198 (A0A1I5ACD4)
  L-aspartate + ATP = 4-phospho-L-aspartate + ADP [RHEA:23776]
  L-homoserine + NAD(+) = L-aspartate 4-semialdehyde + NADH + H(+) [RHEA:15757]
  L-homoserine + NADP(+) = L-aspartate 4-semialdehyde + NADPH + H(+) [RHEA:15761]
Step 2 of 3: aspartate-semialdehyde dehydrogenase (EC 1.2.1.11). Genes: asd (SAMN05216516_10783, A0A1I4YXU7)
  L-aspartate 4-semialdehyde + phosphate + NADP(+) = 4-phospho-L-aspartate + NADPH + H(+) [RHEA:24284]

Sub-pathway: L-methionine from L-homocysteine (MetE route)
Step 1 of 1: 5-methyltetrahydropteroyltriglutamate--homocysteine S-methyltransferase (EC 2.1.1.14). Genes: metE (SAMN05216516_10923, A0A1I4ZKC9)
  5-methyltetrahydropteroyltri-L-glutamate + L-homocysteine = tetrahydropteroyltri-L-glutamate + L-methionine [RHEA:21196]

Sub-pathway: L-methionine from L-homocysteine (MetH route)
Step 1 of 1: methionine synthase (EC 2.1.1.13). Genes: SAMN05216516_103301 (A0A1I4X605)
  (6S)-5-methyl-5,6,7,8-tetrahydrofolate + L-homocysteine = (6S)-5,6,7,8-tetrahydrofolate + L-methionine [RHEA:11172]

Sub-pathway: O-succinyl-L-homoserine from L-homoserine
Step 1 of 1: homoserine O-succinyltransferase (EC 2.3.1.46). Genes: metAS (SAMN05216516_103306, A0A1I4X4K2)
  L-homoserine + succinyl-CoA = O-succinyl-L-homoserine + CoA [RHEA:22008]

Pathway: L-methionine biosynthesis via de novo pathway (amino-acid biosynthesis) in Izhakiella capsodis.
